# Valine, leucine and isoleucine biosynthesis - Gallionella capsiferriformans
KEGG pathway gca00290
Organism: Gallionella capsiferriformans (Prokaryotes > Bacteria > Betaproteobacteria > Gallionella)
Projected from a reference pathway through KEGG orthologs, so not all of it need apply to this organism.
Class: Metabolism > Amino acid metabolism

## Valine/isoleucine biosynthesis, pyruvate => valine / 2-oxobutanoate => isoleucine (module M00019, complete in this genome)
1) Pyruvate => (S)-2-Acetolactate. (S)-2-Acetolactate + CO2 <=> 2 Pyruvate (R00226, EC 2.2.1.6). Catalysed by acetolactate synthase I/II/III large subunit: Galf_2518, Galf_2847; acetolactate synthase I/III small subunit: Galf_2517.
2) (S)-2-Acetolactate <=> 3-Hydroxy-3-methyl-2-oxobutanoic acid (R05071, EC 1.1.1.86). Catalysed by ketol-acid reductoisomerase: Galf_2516.
3) 3-Hydroxy-3-methyl-2-oxobutanoic acid <=> (R)-2,3-Dihydroxy-3-methylbutanoate. (R)-2,3-Dihydroxy-3-methylbutanoate + NADP+ <=> 3-Hydroxy-3-methyl-2-oxobutanoic acid + NADPH + H+ (R04440, EC 1.1.1.86). Catalysed by ketol-acid reductoisomerase: Galf_2516.
  Alternative to steps 2-3: (S)-2-Acetolactate => (R)-2,3-Dihydroxy-3-methylbutanoate. (R)-2,3-Dihydroxy-3-methylbutanoate + NADP+ <=> (S)-2-Acetolactate + NADPH + H+ (R04439, EC 1.1.1.86). Catalysed by ketol-acid reductoisomerase: Galf_2516.
4) (R)-2,3-Dihydroxy-3-methylbutanoate => 3-Methyl-2-oxobutanoic acid. (R)-2,3-Dihydroxy-3-methylbutanoate <=> 3-Methyl-2-oxobutanoic acid + H2O (R04441, EC 4.2.1.9). Catalysed by dihydroxy-acid dehydratase: Galf_0296.
5) 3-Methyl-2-oxobutanoic acid => L-Valine. L-Valine + 2-Oxoglutarate <=> 3-Methyl-2-oxobutanoic acid + L-Glutamate (R01214, EC 2.6.1.42). Catalysed by branched-chain amino acid aminotransferase: Galf_0516.
6) New starting compound: 2-Oxobutanoate => (S)-2-Aceto-2-hydroxybutanoate. Pyruvate + 2-Oxobutanoate <=> (S)-2-Aceto-2-hydroxybutanoate + CO2 (R08648, EC 2.2.1.6). Catalysed by acetolactate synthase I/II/III large subunit: Galf_2518, Galf_2847; acetolactate synthase I/III small subunit: Galf_2517.
7) (S)-2-Aceto-2-hydroxybutanoate <=> (R)-3-Hydroxy-3-methyl-2-oxopentanoate (R05069, EC 1.1.1.86). Catalysed by ketol-acid reductoisomerase: Galf_2516.
8) (R)-3-Hydroxy-3-methyl-2-oxopentanoate <=> (R)-2,3-Dihydroxy-3-methylpentanoate. (R)-2,3-Dihydroxy-3-methylpentanoate + NADP+ <=> (R)-3-Hydroxy-3-methyl-2-oxopentanoate + NADPH + H+ (R05068, EC 1.1.1.86). Catalysed by ketol-acid reductoisomerase: Galf_2516.
9) (R)-2,3-Dihydroxy-3-methylpentanoate => (S)-3-Methyl-2-oxopentanoic acid. (R)-2,3-Dihydroxy-3-methylpentanoate <=> (S)-3-Methyl-2-oxopentanoic acid + H2O (R05070, EC 4.2.1.9). Catalysed by dihydroxy-acid dehydratase: Galf_0296.
10) (S)-3-Methyl-2-oxopentanoic acid => L-Isoleucine. L-Isoleucine + 2-Oxoglutarate <=> (S)-3-Methyl-2-oxopentanoic acid + L-Glutamate (R02199, EC 2.6.1.42). Catalysed by branched-chain amino acid aminotransferase: Galf_0516.

## Leucine biosynthesis, 2-oxoisovalerate => 2-oxoisocaproate (module M00432, complete in this genome)
1) 3-Methyl-2-oxobutanoic acid + Acetyl-CoA => alpha-Isopropylmalate. alpha-Isopropylmalate + CoA <=> Acetyl-CoA + 3-Methyl-2-oxobutanoic acid + H2O (R01213, EC 2.3.3.13). Catalysed by 2-isopropylmalate synthase: Galf_0349, Galf_2514.
2) alpha-Isopropylmalate <=> (2R,3S)-3-Isopropylmalate. alpha-Isopropylmalate <=> 2-Isopropylmaleate + H2O (R03968, EC 4.2.1.33). Catalysed by 3-isopropylmalate/(R)-2-methylmalate dehydratase large subunit: Galf_0490; 3-isopropylmalate/(R)-2-methylmalate dehydratase small subunit: Galf_0492. Then: (2R,3S)-3-Isopropylmalate <=> 2-Isopropylmaleate + H2O (R04001, EC 4.2.1.33). Catalysed by 3-isopropylmalate/(R)-2-methylmalate dehydratase large subunit: Galf_0490; 3-isopropylmalate/(R)-2-methylmalate dehydratase small subunit: Galf_0492.
3) (2R,3S)-3-Isopropylmalate => 4-Methyl-2-oxopentanoate. (2R,3S)-3-Isopropylmalate + NAD+ <=> (2S)-2-Isopropyl-3-oxosuccinate + NADH + H+ (R04426, EC 1.1.1.85). Catalysed by 3-isopropylmalate dehydrogenase: Galf_0493. Then: 4-Methyl-2-oxopentanoate + CO2 <=> (2S)-2-Isopropyl-3-oxosuccinate (R01652). Non-enzymatic.

## Isoleucine biosynthesis, pyruvate => 2-oxobutanoate (module M00535, partly present)
1) Pyruvate => (R)-2-Methylmalate. Reaction R07399. No gene is listed for this step.
2) (R)-2-Methylmalate => 2-Methylmaleate. (R)-2-Methylmalate <=> 2-Methylmaleate + H2O (R03896, EC 4.2.1.35). Catalysed by 3-isopropylmalate/(R)-2-methylmalate dehydratase large subunit: Galf_0490; 3-isopropylmalate/(R)-2-methylmalate dehydratase small subunit: Galf_0492.
3) 2-Methylmaleate => D-erythro-3-Methylmalate. 2-Methylmaleate + H2O <=> D-erythro-3-Methylmalate (R03898, EC 4.2.1.35). Catalysed by 3-isopropylmalate/(R)-2-methylmalate dehydratase large subunit: Galf_0490; 3-isopropylmalate/(R)-2-methylmalate dehydratase small subunit: Galf_0492.
4) D-erythro-3-Methylmalate => 2-Oxobutanoate. 2-Oxobutanoate + CO2 + NADH + H+ <=> D-erythro-3-Methylmalate + NAD+ (R00994, EC 1.1.1.85). Catalysed by 3-isopropylmalate dehydrogenase: Galf_0493.

## Further reactions
  L-Threonine => 2-Oxobutanoate. L-Threonine <=> 2-Oxobutanoate + Ammonia (R00996, EC 4.3.1.19). Catalysed by threonine dehydratase: Galf_2668.
  3-Methyl-2-oxobutanoic acid <=> L-Valine. L-Valine + Pyruvate <=> 3-Methyl-2-oxobutanoic acid + L-Alanine (R01215, EC 2.6.1.66). Catalysed by alanine-synthesizing transaminase: Galf_1821.
  L-Leucine <=> 4-Methyl-2-oxopentanoate. L-Leucine + 2-Oxoglutarate <=> 4-Methyl-2-oxopentanoate + L-Glutamate (R01090, EC 2.6.1.42). Catalysed by branched-chain amino acid aminotransferase: Galf_0516.

## Modules complete in this genome
  Valine/isoleucine biosynthesis, pyruvate => valine / 2-oxobutanoate => isoleucine (M00019)
  Isoleucine biosynthesis, threonine => 2-oxobutanoate => isoleucine (M00570)
  Leucine biosynthesis, 2-oxoisovalerate => 2-oxoisocaproate (M00432)
